Regulon: LOC_Os01g55580 targets
Species: Oryza sativa Japonica Group
Database: PlantRegMap
Family: CPP
Method: promoter motif matches that lie in conserved elements or pass the FunTFBS conservation filter

Targets with a functional binding site (FunTFBS) (18):
LOC_Os01g48800, LOC_Os06g29780, LOC_Os03g06670, LOC_Os01g62630, LOC_Os02g27592, LOC_Os04g33290, LOC_Os08g02040, LOC_Os03g50480, LOC_Os04g21430, LOC_Os05g38720, LOC_Os08g11340, LOC_Os11g13940, LOC_Os01g32930, LOC_Os04g45850, LOC_Os01g42294, LOC_Os01g73530, LOC_Os11g41850, LOC_Os03g25820

Targets with a motif in a conserved element (113):
LOC_Os11g35610 LOC_Os12g38010 LOC_Os04g16770 LOC_Os10g32600 LOC_Os04g07440 LOC_Os11g08900 LOC_Os04g15760 LOC_Os06g21800 LOC_Os12g18430 LOC_Os01g11990 LOC_Os07g48620 LOC_Os10g21192 LOC_Os04g27800 LOC_Os05g40360 LOC_Os03g33580 LOC_Os09g39060 LOC_Os10g20520 LOC_Os05g41060 LOC_Os05g09410 LOC_Os03g39090 LOC_Os02g09480 LOC_Os01g08280 LOC_Os02g47150 LOC_Os06g39030 LOC_Os01g63444
LOC_Os01g41860 LOC_Os10g14170 LOC_Os08g33390 LOC_Os07g22498 LOC_Os03g60190 LOC_Os12g39980 LOC_Os03g35894 LOC_Os10g25660 LOC_Os12g41900 LOC_Os11g28600 LOC_Os08g09040 LOC_Os01g47840 LOC_Os12g19580 LOC_Os07g35510 LOC_Os11g44590 ChrUn.fgenesh.gene.4 LOC_Os01g07670 LOC_Os02g08480 LOC_Os08g16940 LOC_Os10g29230 LOC_Os02g23823 LOC_Os01g20980 LOC_Os06g45160 LOC_Os07g43604 LOC_Os07g17170
LOC_Os06g13070 LOC_Os08g35420 LOC_Os01g69960 LOC_Os12g40840 LOC_Os12g37519 LOC_Os07g06620 LOC_Os02g26260 LOC_Os03g56140 LOC_Os11g29220 LOC_Os01g73940 LOC_Os02g46275 LOC_Os02g07060 LOC_Os11g26450 LOC_Os09g08720 LOC_Os09g29870 LOC_Os02g17790 LOC_Os08g12970 LOC_Os09g16490 LOC_Os04g50940 LOC_Os02g02380 LOC_Os03g59100 LOC_Os04g47220 LOC_Os03g02750 LOC_Os09g04140 LOC_Os02g17610
LOC_Os07g12260 LOC_Os03g41470 LOC_Os02g47830 LOC_Os02g57520 LOC_Os12g15920 LOC_Os08g22380 LOC_Os02g22170 LOC_Os06g33980 LOC_Os06g51220 LOC_Os06g28780 LOC_Os07g25910 LOC_Os08g14730 LOC_Os05g07870 LOC_Os05g50000 LOC_Os10g21406 LOC_Os02g25710 LOC_Os01g38600 LOC_Os06g11920 LOC_Os05g03200 LOC_Os12g41650 LOC_Os10g31440 LOC_Os03g48230 LOC_Os02g10630 LOC_Os03g61210 LOC_Os10g43050
LOC_Os01g68240 LOC_Os06g39120 LOC_Os09g06590 LOC_Os01g71599 LOC_Os06g34890 LOC_Os05g50670 LOC_Os11g08720 LOC_Os12g40190 LOC_Os04g15765 LOC_Os05g28240 LOC_Os06g46436 LOC_Os03g44970 LOC_Os09g26970
